Aminobenzoate degradation in Enteroscipio rubneri (metagenomic species pangenome msp_0638)
Subsystem of Gut microbiome atlas model msp_0638, a genome-scale metabolic model of Enteroscipio rubneri (metagenomic species pangenome msp_0638). It holds 3 reactions.
The model file names no subsystems; reactions are grouped by the subsystem or pathway that their identifiers have in BiGG, VMH, KEGG or MetaCyc, so a group may be only a fragment of its pathway.

1. anthranilyl-CoA,NADH:oxygen oxidoreductase (de-aromatizing), EC 1.14.13.40
   2 NADH + O2 + 2 H+ + Anthranilyl-CoA → H2O + 2 NAD + 2-Amino-5-oxo-cyclohex-1-enecarboxy-CoA  (cytosol)

2. anthranilyl-CoA,NADH:oxygen oxidoreductase (de-aromatizing), EC 1.14.13.40
   2 NADPH + O2 + 2 H+ + Anthranilyl-CoA → H2O + 2 NADP + 2-Amino-5-oxo-cyclohex-1-enecarboxy-CoA  (cytosol)

3. NADPH:p-benzoquinone oxidoreductase, EC 1.6.5.6, 1.6.5.2
   NADPH + H+ + Chinone → NADP + Quinol  (cytosol)